Organism: Poriferisphaera corsica KS4, genome GCF_007747445.1 (Planctomycetota); 11 of 15 orthologous groups of one pathway present.

- AccA, Acetyl-CoA carboxylase alpha subunit (COG0825; EC 6.4.1.2): KS4_RS07920 (WP_145076810.1, 331 aa)
  hydrogencarbonate + acetyl-CoA + ATP = malonyl-CoA + ADP + phosphate + H(+)
- AccB, Biotin carboxyl carrier protein (COG0511): KS4_RS10900 (WP_145077892.1, 160 aa)
- AccD, Acetyl-CoA carboxylase beta subunit (COG0777; EC 6.4.1.2): KS4_RS04835 (WP_234698854.1, 293 aa)
  hydrogencarbonate + acetyl-CoA + ATP = malonyl-CoA + ADP + phosphate + H(+)
- FabD, Malonyl CoA-acyl carrier protein transacylase (COG0331; EC 2.3.1.39): KS4_RS04330 (WP_145075111.1, 308 aa)
  holo-[ACP] + malonyl-CoA = malonyl-[ACP] + CoA
- FabH, 3-oxoacyl-[acyl-carrier-protein] synthase III (COG0332; EC 2.3.1.41;EC 2.3.1.180): KS4_RS04360 (WP_145075127.1, 338 aa)
  a fatty acyl-[ACP] + malonyl-[ACP] + H(+) = a 3-oxoacyl-[ACP] + holo-[ACP] + CO2; malonyl-[ACP] + acetyl-CoA + H(+) = 3-oxobutanoyl-[ACP] + CO2 + CoA
- FabG, 3-oxoacyl-[acyl-carrier-protein] reductase (COG1028; EC 1.1.1.100): KS4_RS02515 (WP_145074171.1, 256 aa), KS4_RS04300 (WP_145075096.1, 249 aa), KS4_RS09290 (WP_145077308.1, 296 aa), KS4_RS14920 (WP_145079894.1, 277 aa)
  a (3R)-hydroxyacyl-[ACP] + NADP(+) = a 3-oxoacyl-[ACP] + NADPH + H(+)
- FabA, 3-hydroxymyristoyl/3-hydroxydecanoyl-[acyl carrier protein] dehydratase (COG0764; EC 4.2.1.59): KS4_RS00975 (WP_145073309.1, 436 aa), KS4_RS02560 (WP_145074196.1, 169 aa), KS4_RS02570 (WP_145074202.1, 129 aa), KS4_RS08760 (WP_200761729.1, 140 aa)
  a (3R)-hydroxyacyl-[ACP] = a (2E)-enoyl-[ACP] + H2O
- FabI, Enoyl-[acyl-carrier-protein] reductase (COG0623; EC 1.3.1.9): KS4_RS11505 (WP_145078117.1, 262 aa)
  a 2,3-saturated acyl-[ACP] + NAD(+) = a (2E)-enoyl-[ACP] + NADH + H(+)
- FabB, 3-oxoacyl-[acyl-carrier-protein] synthase (COG0304; EC 2.3.1.41): KS4_RS04290 (WP_145075090.1, 411 aa), KS4_RS12665 (WP_145078676.1, 449 aa), KS4_RS14215 (WP_145079502.1, 446 aa), KS4_RS14225 (WP_145079508.1, 436 aa)
  a fatty acyl-[ACP] + malonyl-[ACP] + H(+) = a 3-oxoacyl-[ACP] + holo-[ACP] + CO2
- CaiD, Enoyl-CoA hydratase/carnithine racemase (COG1024; EC 4.2.1.17;EC 4.2.1.149): KS4_RS14615 (WP_145079729.1, 261 aa), KS4_RS14620 (WP_145079732.1, 282 aa)
  (1) a 4-saturated-(3S)-3-hydroxyacyl-CoA = a (3E)-enoyl-CoA + H2O. (2) a (3S)-3-hydroxyacyl-CoA = a (2E)-enoyl-CoA + H2O; (R)-carnitinyl-CoA = crotonobetainyl-CoA + H2O
- AcpP, Acyl carrier protein (COG0236): KS4_RS02565 (WP_145074199.1, 127 aa), KS4_RS04295 (WP_145075093.1, 80 aa)
Not found in this genome: AccC (COG0439), PaaJ (COG0183), FadB (COG1250), CaiA (COG1960)

Pathway or system: Fatty acids biosynthesis.
